A KEGG organism pathway
Organism: Nitratireductor thuwali (Prokaryotes > Bacteria > Alphaproteobacteria > Nitratireductor)
The steps and any description are KEGG's general ones. This genome's genes are matched to them by orthology.

## Genes
* dhfrIII (NTH_00542): dihydrofolate reductase [K00287; EC 1.5.1.3]
* metH_1 (NTH_00455): 5-methyltetrahydrofolate--homocysteine methyltransferase [K00548; EC 2.1.1.13]
* acsE (NTH_00469): 5-methyltetrahydrofolate--homocysteine methyltransferase [K00548; EC 2.1.1.13]
* thyA (NTH_00543): thymidylate synthase [K00560; EC 2.1.1.45]
* glyA2 (NTH_03618): glycine hydroxymethyltransferase [K00600; EC 2.1.2.1]
* NTH_01742: 5-formyltetrahydrofolate cyclo-ligase [K01934; EC 6.3.3.2]

This pathway is Folate transport and metabolism - Nitratireductor thuwali.
KEGG pathway ntu04981
Class: Organismal Systems > Digestive system
